A KEGG organism pathway
Organism: Rhodococcus antarcticus (Prokaryotes > Bacteria > Actinomycetota > Rhodococcus)
Derived from the reference map by orthology, which does not show that the pathway is active here.

## Genes
RHODO2019_10070: DEDD exonuclease domain-containing protein [K02342; EC 2.7.7.7]
dnaE (RHODO2019_09700): DNA polymerase III subunit alpha [K02337; EC 2.7.7.7]
RHODO2019_15445: DNA polymerase III subunit gamma and tau [K02343; EC 2.7.7.7]
RHODO2019_15110: DNA polymerase III subunit delta' [K02341; EC 2.7.7.7]
RHODO2019_11295: DNA polymerase III subunit delta [K02340; EC 2.7.7.7]
dnaN (RHODO2019_10785): DNA polymerase III subunit beta [K02338; EC 2.7.7.7]
dnaN (RHODO2019_16440): DNA polymerase III subunit beta [K02338; EC 2.7.7.7]
dnaB (RHODO2019_16700): replicative DNA helicase [K02314; EC 5.6.2.3]
dnaG (RHODO2019_10725): DNA primase [K02316; EC 2.7.7.101]
ssb (RHODO2019_11595): single-stranded DNA-binding protein [K03111]
RHODO2019_16685: single-stranded DNA-binding protein [K03111]
RHODO2019_03395: ribonuclease HI [K03469; EC 3.1.26.4]
RHODO2019_10370: bifunctional RNase H/acid phosphatase [K22316; EC 3.1.26.4, 3.1.3.73]
RHODO2019_04535: ribonuclease HII [K03470; EC 3.1.26.4]
polA (RHODO2019_09450): DNA polymerase I [K02335; EC 2.7.7.7]
ligA (RHODO2019_04110): NAD-dependent DNA ligase LigA [K01972; EC 6.5.1.2]

This pathway is DNA replication - Rhodococcus antarcticus.
KEGG pathway rant03030
Class: Genetic Information Processing > Replication and repair
